Galactose metabolism in Mycobacterium paraffinicum

Class: Carbohydrate metabolism. Proteins placed by automatic annotation (unreviewed entries).

Member: UDP-glucose--hexose-1-phosphate uridylyltransferase (EC 2.7.7.12). Genes: BRW65_22030 (A0A1Q4HPP8)
  alpha-D-galactose 1-phosphate + UDP-alpha-D-glucose = alpha-D-glucose 1-phosphate + UDP-alpha-D-galactose [RHEA:13989]
